One subsystem of Flavobacterium_sp_S1_bc01_testmultiplegenomes (TheMEMOLab/SalmonMicrobialGenomeAtlas_SMGA), a genome-scale metabolic model of Flavobacterium sp. S1: 3 reactions and 4 genes.
The model file names no subsystems; reactions are grouped by the subsystem or pathway that their identifiers have in BiGG, VMH, KEGG or MetaCyc, so a group may be only a fragment of its pathway.

- Hydrogen peroxide + 2 Reduced glutathione -> 2 H2O + Oxidized glutathione in the cytosol. glutathione hydrogen peroxide oxidoreductase (EC 1.11.1.9), encoded by Flavobacterium_sp._S1_bc01__testmultiplegenomes.RAST.CDS.3156.
- H2O + Reduced glutathione <-> L-Glutamate + Cys Gly in the cytosol. glutathione gamma glutamylaminopeptidase (EC 2.3.2.2, 3.4.19.13), encoded by Flavobacterium_sp._S1_bc01__testmultiplegenomes.RAST.CDS.3250.
- H2O + Cys Gly <-> Glycine + L-Cysteine in the cytosol. L cysteinylglycine dipeptidase (EC 3.4.11.1, 3.4.11.2, 3.4.11.23), encoded by Flavobacterium_sp._S1_bc01__testmultiplegenomes.RAST.CDS.2045 or Flavobacterium_sp._S1_bc01__testmultiplegenomes.RAST.CDS.3320.

Subsystem: Glutathione metabolism